Pathway: Type I polyketide structures - Amycolatopsis carbonis
KEGG pathway acab01052
Organism: Amycolatopsis carbonis (Prokaryotes > Bacteria > Actinomycetota > Amycolatopsis)
Genes are placed on KEGG's reference pathway by orthology. The organism may not use every step.
Class: Metabolism > Metabolism of terpenoids and polyketides

Genes:
- QRX50_37425: SDR family NAD(P)-dependent oxidoreductase [K16386]
